Organism: Propioniciclava flava. Proteins placed by automatic annotation (unreviewed entries).

Sub-pathway: 1-deoxy-D-xylulose 5-phosphate from D-glyceraldehyde 3-phosphate and pyruvate
Step 1 of 1: 1-deoxy-D-xylulose-5-phosphate synthase (EC 2.2.1.7). Genes: dxs (C1706_01240, A0A4V1Q7Q6)
  D-glyceraldehyde 3-phosphate + pyruvate + H(+) = 1-deoxy-D-xylulose 5-phosphate + CO2 [RHEA:12605]

Pathway: 1-deoxy-D-xylulose 5-phosphate biosynthesis (metabolic intermediate biosynthesis) in Propioniciclava flava.
